Trehalose biosynthesis in Acinetobacter variabilis

Class: Glycan biosynthesis. Proteins placed by automatic annotation (unreviewed entries).

Member: trehalose-phosphatase (EC 3.1.3.12). Genes: F969_01877 (N8WWC4)
  alpha,alpha-trehalose 6-phosphate + H2O = alpha,alpha-trehalose + phosphate [RHEA:23420]
